A KEGG organism pathway
Organism: Salvelinus namaycush (lake trout) (Eukaryotes > Animals > Fishes > other Teleostei) (part 1 of 2)
Genes are placed on KEGG's reference pathway by orthology. The organism may not use every step.

[Interactions and regulation (reference wiring, genes placed by orthology)]
  Acetylcholine activates chrm3a group (chrm3a, chrm4b, 120057560 [CHRM1], 120049385 [CHRM2], 120031953 [CHRM2], 120053497 [CHRM2], 120017682 [CHRM3], 120025354 [CHRM4], 120055812 [CHRM4], 120039758 [CHRM5], 120023724 [CHRM5], 120024606 [CHRM5], 120060231 [CHRM5]).
  L-Adrenaline/L-Noradrenaline activates adra1d group (adra1d, adra2a, adra2b, adra2c, 120021015 [ADRA1A], 120025548 [ADRA1A], 120062733 [ADRA1A], 120054613 [ADRA1A], 120048215 [ADRA1B], 120043913 [ADRA1B], 120062553 [ADRA1B], 120056748 [ADRA1B], 120034651 [ADRA1D], 120045892 [ADRA2A], 120066950 [ADRA2A], 120021866 [ADRA2B], 120025503 [ADRA2B], 120054966 [ADRA2B], 120020915 [ADRA2C], 120030217 [ADRA2C], 120039905 [ADRA2C], 120040006 [ADRA2C], 120048198 [ADRA2C], 120062396 [ADRA2C], 120056659 [ADRA2C], 120039062 [ADRB2], 120042909 [ADRB2], 120032402 [ADRB2], 120056851 [ADRB2], 120019524 [ADRB3], 120044248 [ADRB3], 120063232 [ADRB3]).
  Dopamine activates drd2a group (drd2a, drd3, drd5a, 120040697 [DRD1], 120044403 [DRD1], 120038002 [DRD1], 120062139 [DRD1], 120056441 [DRD1], 120030865 [DRD2], 120028951 [DRD2], 120047568 [DRD2], 120050963 [DRD3], 120049067 [DRD4], 120031782 [DRD4], 120037911 [DRD4], 120037912 [DRD4], 120051793 [DRD4], 120066589 [DRD4], 120017987 [DRD5], 120045362 [DRD5], 120045647 [DRD5], 120029877 [DRD5], 120064636 [DRD5]).
  ghrl activates 120033699 [GHSR] group (120033699 [GHSR], 120033700 [GHSR], 120037153 [GHSR], 120047739 [GHSR]).
  120019514 [POMC]/120041614 [POMC]/120060135 [POMC] activates mc4r group (mc4r, 120025223 [MC1R], 120047684 [MC1R], 120058650 [MC3R], 120028003 [MC4R], 120051189 [MC4R], 120055259 [MC4R], 120038973 [MC5R]).
  prss1 group (prss1, f2, 120022731 [PRSS1_2_3], 120020034 [PRSS1_2_3], 120031012 [PRSS1_2_3], 120048572 [PRSS1_2_3], 120048639 [PRSS1_2_3], 120048641 [PRSS1_2_3], 120048642 [PRSS1_2_3], 120048643 [PRSS1_2_3], 120048644 [PRSS1_2_3], 120048645 [PRSS1_2_3], 120048646 [PRSS1_2_3], 120048647 [PRSS1_2_3], 120048767 [PRSS1_2_3], 120048768 [PRSS1_2_3], 120047283 [PRSS1_2_3], 120065570 [PRSS1_2_3], 120059622 [PRSS1_2_3], 120061185 [PRSS1_2_3], 120048635 [PRSS1_2_3], 120048636 [PRSS1_2_3], 120048637 [PRSS1_2_3], 120048638 [PRSS1_2_3], 120025261 [F2], 120019724 [PLG], 120024461 [PLG], 120045106 [PLG], 120037341 [GZMA], 120062827 [GZMA], 120062828 [GZMA], 120062829 [GZMA], 120062830 [GZMA], 120062961 [GZMA]) activates f2r group (f2r, f2rl2, 120021237 [F2R], 120025955 [F2R], 120021468 [F2RL1], 120021610 [F2RL1], 120025669 [F2RL1], 120026238 [F2RL1], 120021772 [F2RL2], 120026236 [F2RL2], 120046965 [F2RL3], 120061990 [F2RL3]).
  120064716 [UTS2]/120060767 [UTS2]/120055133 [UTS2B] activates 120040594 [UTS2R] group (120040594 [UTS2R], 120045333 [UTS2R], 120045415 [UTS2R], 120029484 [UTS2R], 120037673 [UTS2R], 120047271 [UTS2R], 120047277 [UTS2R], 120029649 [UTS2R]).
  avp/120021265 [AVP]/120026137 [AVP] activates avpr1aa group (avpr1aa, avpr2l, 120049071 [AVPR1A], 120031787 [AVPR1A], 120051774 [AVPR1A], 120024881 [AVPR2], 120025275 [AVPR2], 120064552 [AVPR2], 120058809 [AVPR2], 120065684 [AVPR2], 120060625 [AVPR2]).
  Anandamide/2-Arachidonoylglycerol activates cnr2 group (cnr2, 120023346 [CNR1], 120019566 [CNR1], 120023889 [CNR1], 120059754 [CNR1], 120031590 [CNR2]).
  2-Acetyl-1-alkyl-sn-glycero-3-phosphocholine activates 120023815 [PTAFR]/120059750 [PTAFR]/120059814 [PTAFR].
  adm2a group (adm2a, 120025327 [CALC], 120056886 [CALC], 120051746 [CALC], 120066117 [CALC], 120024969 [ADM], 120056088 [ADM], 120066570 [ADM], 120032188 [ADM2], 120049321 [IAPP], 120031967 [IAPP]) activates 120027071 [CALCR] group (120027071 [CALCR], 120033448 [CALCRL], 120063808 [CALCRL], 120057999 [CALCRL], 120059183 [CALCRL], 120061204 [CALCRL]).
  120020271 [CRH] group (120020271 [CRH], 120028065 [CRH], 120055914 [CRH], 120050341 [CRH], 120050342 [CRH], 120019225 [UCN], 120023914 [UCN], 120020782 [UCN2_3], 120032118 [UCN2_3], 120032119 [UCN2_3]) activates 120043971 [CRHR1] group (120043971 [CRHR1], 120033943 [CRHR1], 120020067 [CRHR2], 120055597 [CRHR2]).
  Calcitonin activates 120027071 [CALCR] group.
  lypd6 group (lypd6, lypd6b, 120050871 [LYPD6], 120064147 [LYPD6B]) activates chrna5 group (chrna5, chrna11, chrnb1l, chrnb1, chrnd, chrng, 120042180 [CHRNA1], 120050540 [CHRNA1], 120057785 [CHRNA1], 120064005 [CHRNA1], 120019411 [CHRNA2], 120024273 [CHRNA2], 120060133 [CHRNA2], 120025222 [CHRNA3], 120056066 [CHRNA3], 120058950 [CHRNA4], 120065438 [CHRNA4], 120025255 [CHRNA5], 120047453 [CHRNA6], 120062011 [CHRNA6], 120052007 [CHRNA6], 120041151 [CHRNA7], 120042114 [CHRNA7], 120042116 [CHRNA7], 120046985 [CHRNA7], 120056849 [CHRNA7], 120052253 [CHRNA7], 120066562 [CHRNA7], 120061897 [CHRNA7], 120047484 [CHRNA9], 120043812 [CHRNA10], 120057467 [CHRNA10], 120041693 [CHRNB2], 120047300 [CHRNB2], 120038771 [CHRNB2], 120047452 [CHRNB2], 120062010 [CHRNB2], 120052252 [CHRNB3], 120061896 [CHRNB3], 120025043 [CHRNB4], 120051678 [CHRNB4], 120052436 [CHRNB4], 120044297 [CHRNE]).
  N-Acetylaspartylglutamate activates grin1b group (grin1b, grin2bb, grin2da, grin3a, grin3bb, 120021676 [GRIN1], 120026501 [GRIN1], 120044580 [GRIN2B], 120045563 [GRIN2B], 120044621 [GRIN2C], 120045337 [GRIN2C], 120034487 [GRIN2C], 120029657 [GRIN2C], 120022348 [GRIN2D], 120036643 [GRIN2D], 120038573 [GRIN2D], 120026138 [GRIN3A], 120050813 [GRIN3B], 120053951 [GRIN3B]).
  4-Aminobutanoate activates gabrg1 group (gabrg1, 120021034 [GABRA], 120023519 [GABRA], 120043904 [GABRA], 120043905 [GABRA], 120033208 [GABRA], 120046914 [GABRA], 120046966 [GABRA], 120046967 [GABRA], 120056762 [GABRA], 120056763 [GABRA], 120050745 [GABRA], 120057545 [GABRA], 120059910 [GABRA], 120061883 [GABRA], 120061884 [GABRA], 120023509 [GABRB], 120040278 [GABRB], 120041768 [GABRB], 120044394 [GABRB], 120033625 [GABRB], 120036676 [GABRB], 120056448 [GABRB], 120050482 [GABRB], 120059911 [GABRB], 120058899 [GABRD], 120060710 [GABRD], 120032093 [GABRG], 120033207 [GABRG], 120056447 [GABRG], 120050744 [GABRG], 120017393 [GABRP], 120035054 [GABRP], 120045850 [GABRP], 120023036 [GABRR], 120019529 [GABRR], 120019545 [GABRR], 120021088 [GABRR], 120023738 [GABRR], 120024222 [GABRR], 120024464 [GABRR], 120027688 [GABRR], 120056618 [GABRR], 120059828 [GABRR], 120060056 [GABRR], 120021712 [GABRQ], 120057223 [GABRQ]).
  Acetylcholine activates chrna5 group.
  Serotonin activates htr1b group (htr1b, htr2cl1, htr2aa, htr6, 120023343 [HTR1], 120019260 [HTR1], 120019262 [HTR1], 120020983 [HTR1], 120023832 [HTR1], 120024226 [HTR1], 120024227 [HTR1], 120025524 [HTR1], 120062757 [HTR1], 120063792 [HTR1], 120051526 [HTR1], 120058064 [HTR1], 120059758 [HTR1], 120059816 [HTR1], 120061659 [HTR1], 120021072 [HTR2], 120041399 [HTR2], 120057602 [HTR2], 120063965 [HTR2], 120053626 [HTR2], 120054611 [HTR2], si:dkey-247m21.3, 120044809 [HTR4], 120034710 [HTR4], 120047505 [HTR4], 120062090 [HTR4], 120052176 [HTR4], 120027786 [HTR5], 120050424 [HTR5], 120061595 [HTR6], 120045318 [HTR7], 120045358 [HTR7], 120029348 [HTR7], 120029673 [HTR7], 120062883 [HTR7], 120051429 [HTR7]).
  Histamine activates hrh1 group (hrh1, 120047073 [HRH2], 120062126 [HRH2], 120057533 [HRH2], 120025068 [HRH3], 120052076 [HRH3], 120052270 [HRH3], 120054262 [HRH3], 120055305 [HRH3]).
  Tyramine/Tryptamine/Octopamine activates 120019272 [TAAR] group (120019272 [TAAR], 120019274 [TAAR], 120019275 [TAAR], 120019276 [TAAR], 120024011 [TAAR], 120024012 [TAAR], 120024013 [TAAR], 120024014 [TAAR], 120024547 [TAAR], 120063649 [TAAR], 120063650 [TAAR], 120063651 [TAAR], 120063652 [TAAR], 120063657 [TAAR], 120063664 [TAAR], 120063666 [TAAR], 120063668 [TAAR], 120063671 [TAAR], 120063672 [TAAR], 120063673 [TAAR], 120057525 [TAAR], 120043522 [TAAR], 120063648 [TAAR], 120063653 [TAAR], 120063655 [TAAR], 120063656 [TAAR], 120063670 [TAAR], 120063674 [TAAR], 120063675 [TAAR], 120063722 [TAAR], 120063885 [TAAR]).
  npffl activates npffr1l2 group (npffr1l2, 120025586 [NPFFR1], 120044233 [NPFFR1], 120044249 [NPFFR1], 120051438 [NPFFR1], 120021851 [NPFFR2], 120023811 [NPFFR2], 120026195 [NPFFR2]).
  prlh2/120027620 [PRH] activates prlh2r group (prlh2r, 120018670 [PRLHR], 120025662 [PRLHR], 120043762 [PRLHR], 120044247 [PRLHR], 120029141 [PRLHR], 120062875 [PRLHR], 120054699 [PRLHR]).
  pmch/120026451 [PMCH]/120021908 [PMCH] activates 120023051 [MCHR1] group (120023051 [MCHR1], 120032688 [MCHR1], 120034007 [MCHR1], 120031575 [MCHR2], 120048901 [MCHR2], 120062198 [MCHR2]).
  gnrh3 group (gnrh3, 120026256 [GNRH], 120046565 [GNRH], 120064635 [GNRH]) activates gnrhr4 group (gnrhr4, 120022576 [GNRHR], 120031256 [GNRHR], 120027241 [GNRHR], 120047649 [GNRHR], 120065842 [GNRHR]).
  trh/120060774 [TRH] activates trhrb group (trhrb, trhr2, 120031578 [TRHR], 120047115 [TRHR], 120058889 [TRHR], 120053436 [TRHR], 120060680 [TRHR]).
  120045474 [GIP]/120029528 [GIP] activates gipr/120029155 [GIPR].
  120033723 [GCG] group (120033723 [GCG], 120050490 [GCG], 120063838 [GCG], 120057857 [GCG]) activates 120042046 [GCGR] group (120042046 [GCGR], 120042369 [GCGR], 120045392 [GCGR], 120035741 [GCGR]).
  120033723 [GCG] group activates 120029638 [GLP2R].
  ATP/UTP/ADP activates p2rx2 group (p2rx2, p2rx3b, p2rx3a, p2rx4a, p2rx5, 120032629 [P2RX1], 120056832 [P2RX1], 120054008 [P2RX2], 120052214 [P2RX3], 120061894 [P2RX3], 120063586 [P2RX4], 120018760 [P2RX5], 120028834 [P2RX5], 120057052 [P2RX5], 120063585 [P2RX7], 120060675 [P2RX7]).
  L-Glutamate activates gria1a group (gria1a, gria2b, grik4, grid1b, grin1b, grin2bb, grin2da, grin3a, grin3bb, 120044423 [GRIA1], 120062048 [GRIA1], 120056419 [GRIA1], 120061982 [GRIA2], 120039661 [GRIA3], 120043772 [GRIA3], 120062167 [GRIA3], 120056544 [GRIA3], 120018057 [GRIA4], 120044370 [GRIA4], 120028914 [GRIA4], 120056894 [GRIA4], 120018903 [GRIK1], 120019241 [GRIK2], 120024238 [GRIK2], 120031313 [GRIK2], 120047686 [GRIK2], 120031587 [GRIK3], 120047127 [GRIK3], 120029127 [GRIK4], 120056774 [GRIK4], 120022339 [GRIK5], 120048675 [GRIK5], 120043461 [GRIK5], 120026774 [GRIK5], 120017797 [GRID1], 120046575 [GRID1], 120029776 [GRID1], 120050303 [GRID2], 120021676 [GRIN1], 120026501 [GRIN1], 120044580 [GRIN2B], 120045563 [GRIN2B], 120044621 [GRIN2C], 120045337 [GRIN2C], 120034487 [GRIN2C], 120029657 [GRIN2C], 120022348 [GRIN2D], 120036643 [GRIN2D], 120038573 [GRIN2D], 120026138 [GRIN3A], 120050813 [GRIN3B], 120053951 [GRIN3B]).
  L-Aspartate activates gria1a group.
  L-Cysteate activates gria1a group.
  L-Homocysteic acid activates gria1a group.
  agt activates agtr2 group (agtr2, 120027934 [AGTR1], 120038058 [AGTR1], 120043692 [AGTR2]).
  apln activates aplnr2 group (aplnr2, 120021601 [APLNR], 120025986 [APLNR], 120062723 [APLNR], 120054465 [APLNR]).
  pyya group (pyya, 120022577 [NPY], 120030947 [NPY], 120027298 [NPY], 120045383 [PYY], 120034809 [PYY], 120060849 [PYY]) activates npy7r group (npy7r, gpr83, 120021868 [NPY1R], 120026225 [NPY1R], 120062865 [NPY1R], 120051141 [NPY1R], 120030522 [NPY2R], 120034695 [NPY2R], 120047360 [NPY2R], 120051974 [NPY2R], 120034712 [GPR83], 120052186 [GPR83]).
  120019203 [NPB]/120019213 [NPB]/120044698 [NPB] activates npbwr2b/120061714 [NPBWR2].
  fshb group (fshb, 120023515 [CGA], 120035033 [CGA], 120051953 [CGA], 120059830 [CGA]) activates fshr.
  lhb group (lhb, 120023515 [CGA], 120035033 [CGA], 120051953 [CGA], 120059830 [CGA]) activates lhcgr group (lhcgr, 120036305 [LHCGR], 120036324 [LHCGR], 120029402 [LHCGR]).
  120024344 [TSHB] group (120024344 [TSHB], 120065667 [TSHB], 120023515 [CGA], 120035033 [CGA], 120051953 [CGA], 120059830 [CGA]) activates tshr group (tshr, 120023000 [TSHR], 120019393 [TSHR], 120019398 [TSHR]).
  gpha2 group (gpha2, 120049304 [GPHA2], 120023245 [GPHB5], 120043316 [GPHB5]) activates tshr group.
  Melatonin activates mtnr1c group (mtnr1c, mtnr1ab, mtnr1al, mtnr1aa, 120035089 [MTNR1A], 120028872 [MTNR1B]).
  1-Acyl-sn-glycerol 3-phosphate activates lpar5b group (lpar5b, lpar4, lpar1, lpar2a, lpar3, 120058854 [LPAR4], 120061162 [LPAR4], 120043038 [LPAR1], 120019608 [LPAR2], 120019674 [LPAR2], 120033932 [LPAR2]).
  ghrh activates 120053881 [GHRHR]/120055151 [GHRHR].
  pth2 activates pth3r group (pth3r, 120020649 [PTH1R], 120055330 [PTH1R], 120033178 [PTHR2], 120050718 [PTHR2], 120057800 [PTHR2], 120063945 [PTHR2]).
  adcyap1a/120028040 [ADCYAP] activates 120039372 [ADCYAP1R1]/120042917 [ADCYAP1R1].
  Glycine activates glrbb group (glrbb, 120047816 [GLRA1], 120062176 [GLRA1], 120058085 [GLRA2], 120064531 [GLRA2], 120034738 [GLRA3], 120053033 [GLRA3], 120039160 [GLRB], 120039849 [GLRB], 120038042 [GLRB]).
  beta-Alanine activates glrbb group.
  Taurine activates glrbb group.
  N-Arachidonyldopamine activates 120056514 [TRPV1].
  nmbb activates nmbr group (nmbr, 120019740 [NMBR], 120050843 [GRPR], 120050846 [GRPR], 120058108 [GRPR]).
  120052534 [KNG]/120054877 [KNG] activates bdkrb1 group (bdkrb1, 120019382 [BDKRB2], 120023737 [BDKRB2], 120024449 [BDKRB2], 120060030 [BDKRB2]).
  Bombesin activates nmbr group.
  nts/120053560 [NTS] activates ntsr1/120061701 [NTSR1].
  penka group (penka, penkb, pdyn, pnocb, 120019514 [POMC], 120041614 [POMC], 120060135 [POMC], 120019867 [PENK], 120019402 [PNOC], 120022960 [PNOC], 120059838 [PNOC]) activates oprl1 group (oprl1, 120022660 [OPRD1], 120031567 [OPRD1], 120027421 [OPRD1], 120027944 [OPRK1], 120050409 [OPRK1], 120045736 [OPRM1], 120029911 [OPRM1], 120060804 [OPRL1]).
  120022430 [QRFP] activates qrfpra/120017351 [QRFPR]/120042027 [QRFPR].
  Morphine activates oprl1 group.
  Endomorphin-1/Endomorphin-2 activates oprl1 group.
  Prostaglandin E2 activates ptger1a group (ptger1a, ptger2a, ptger3, 120044035 [PTGER1], 120034275 [PTGER1], 120034281 [PTGER1], 120045788 [PTGER1], 120019155 [PTGER2], 120024433 [PTGER2], 120059962 [PTGER2], 120019895 [PTGER4], 120021825 [PTGER4], 120026402 [PTGER4], 120063393 [PTGER4], 120054031 [PTGER4], 120054690 [PTGER4], 120055497 [PTGER4], 120055542 [PTGER4]).
  Sphingosine 1-phosphate/Sphinganine 1-phosphate activates s1pr5b group (s1pr5b, 120053706 [S1PR1], 120054658 [S1PR1], 120044192 [S1PR3], 120051803 [S1PR3], 120034171 [S1PR2], 120037147 [S1PR2], 120053396 [S1PR4], 120054434 [S1PR4], 120034443 [S1PR5], 120038875 [S1PR5]).
  Leukotriene B4 activates ltb4r2b group (ltb4r2b, 120030460 [LTB4R1], 120049274 [LTB4R1], 120024784 [LTB4R1], 120025330 [LTB4R1], 120047106 [LTB4R1], 120049759 [LTB4R1], 120049761 [LTB4R1], 120049762 [LTB4R1], 120049763 [LTB4R1], 120049764 [LTB4R1], 120049765 [LTB4R1], 120049766 [LTB4R1], 120056775 [LTB4R1], 120052814 [LTB4R1], 120024817 [LTB4R1], 120020634 [LTB4R2]).
  vipb/120017813 [VIP]/120045919 [VIP] activates ghrhr2 group (ghrhr2, 120042732 [VIPR1], 120052109 [VIPR1], 120054320 [VIPR1], 120027767 [VIPR2], 120038986 [VIPR2], 120050318 [VIPR2], 120055298 [VIPR2]).
  N-Oleoyldopamine activates 120056514 [TRPV1].
  Anandamide activates 120056514 [TRPV1].
  Porphyrin activates tspo/120064603 [TSPO].
  Palmitoylethanolamide activates 120056514 [TRPV1].
  c5 activates 120018746 [C5AR1] group (120018746 [C5AR1], 120044207 [C5AR1], 120044932 [C5AR1], 120029045 [C5AR1]).
  cckb group (cckb, ccka, 120027094 [CCK], 120027610 [CCK]) activates 120030642 [CCKAR] group (120030642 [CCKAR], 120049197 [CCKAR], 120033167 [CCKAR], 120050709 [CCKAR], 120063751 [CCKAR], 120057970 [CCKAR]).
  120021453 [OXT]/120055550 [OXT] activates 120025360 [OXTR] group (120025360 [OXTR], 120025913 [OXTR], 120064562 [OXTR], 120064607 [OXTR]).
  sst5 group (sst5, sst1.2, sst6, 120018850 [SST], 120018855 [SST], 120028970 [SST], 120058911 [CORT]) activates sstr1a group (sstr1a, sstr2a, 120023728 [SSTR1], 120030655 [SSTR1], 120049205 [SSTR1], 120041758 [SSTR2], 120046178 [SSTR2], 120029602 [SSTR2], 120030016 [SSTR2], 120040087 [SSTR3], 120032432 [SSTR3], 120034401 [SSTR3], 120041899 [SSTR5], 120044761 [SSTR5], 120034283 [SSTR5]).
  120044532 [HCRT]/120034577 [HCRT] activates hcrtr2.
  Prostaglandin F2alpha activates ptgfr.
  Prostaglandin I2 activates ptgir/120029138 [PTGIR].
  Thromboxane A2 activates tbxa2r/120055131 [TBXA2R].
  rln3a group (rln3a, rln3b, insl5a, 120025651 [RLN3], 120044196 [RLN3], 120051905 [INSL5], 120020628 [INSL5]) activates rxfp2l group (rxfp2l, rxfp3, rxfp3.3b, 120046958 [RXFP1], 120061870 [RXFP1], 120021152 [RXFP2], 120043686 [RXFP2], 120056825 [RXFP2], 120022310 [RXFP3], 120044812 [RXFP3], 120027214 [RXFP3], 120057158 [RXFP3], 120057167 [RXFP3], 120052035 [RXFP3], 120053247 [RXFP3], 120053333 [RXFP3], 120055191 [RXFP3], 120055354 [RXFP3]).
  L-Glutamate/L-Aspartate/L-Cysteate activates grm6b group (grm6b, grm6a, grm7, 120019327 [GRM1], 120023657 [GRM1], 120023924 [GRM1], 120059949 [GRM1], 120021232 [GRM2], 120025985 [GRM2], 120064802 [GRM2], 120065219 [GRM2], 120053245 [GRM3], 120066692 [GRM3], 120020282 [GRM4], 120058622 [GRM4], 120065018 [GRM4], 120061184 [GRM4], 120018950 [GRM5], 120035953 [GRM5], 120065601 [GRM6], 120020184 [GRM7], 120059531 [GRM7], 120061648 [GRM7], 120049340 [GRM8], 120032326 [GRM8], 120051754 [GRM8], 120066625 [GRM8]).
  120018744 [GH] group (120018744 [GH], 120044469 [GH], 120034139 [GH], 120056470 [GH]) activates 120021228 [GHR] group (120021228 [GHR], 120043322 [GHR], 120025806 [GHR], 120033459 [GHR], 120063271 [GHR]).
  Cortisol activates 120047893 [NR3C1] group (120047893 [NR3C1], 120032240 [NR3C1], 120062532 [NR3C1], 120056866 [NR3C1]).
  Triiodothyronine/Thyroxine activates 120034138 [THRA] group (120034138 [THRA], 120046190 [THRA], 120029886 [THRA], 120052750 [THRA], 120022860 [THRB], 120026928 [THRB]).
  edn1 group (edn1, 120022664 [EDN1], 120022679 [EDN2], si:ch211-202p1.5, 120031568 [EDN2], 120027389 [EDN2], 120047100 [EDN2], 120039657 [EDN3]) activates ednraa group (ednraa, 120053053 [EDNRA], 120019993 [EDNRB], 120040426 [EDNRB], 120058132 [EDNRB], 120055388 [EDNRB]).
  gal/120065999 [GAL] activates 120031566 [GALR1] group (120031566 [GALR1], 120043502 [GALR1], 120037229 [GALR1], 120047118 [GALR1], 120061031 [GALR1], 120044012 [GALR2], 120033983 [GALR2], 120045968 [GALR2], 120053318 [GALR2]).
  120049064 [SPX]/120032337 [SPX] activates 120031566 [GALR1] group.
  120022863 [TAC1]/120027546 [TAC1] activates 120021856 [TACR1] group (120021856 [TACR1], 120026356 [TACR1], 120062782 [TACR1], 120055016 [TACR1]).
  120022863 [TAC1]/120027546 [TAC1] activates tacr2/120029380 [TACR2].
  120059586 [TAC3] activates 120034709 [TACR3] group (120034709 [TACR3], 120034714 [TACR3], 120039002 [TACR3], 120051957 [TACR3], 120052192 [TACR3]).
  Adenosine activates adora1b group (adora1b, adora2b, 120020322 [ADORA1], 120024188 [ADORA1], 120024300 [ADORA1], 120065572 [ADORA1], 120065581 [ADORA1], 120065582 [ADORA1], 120061713 [ADORA1], 120021913 [ADORA2A], 120026036 [ADORA2A], 120063150 [ADORA2A], 120054286 [ADORA2A], 120044325 [ADORA2B], 120022997 [ADORA3]).
  ATP/UTP/ADP activates p2ry2.1 group (p2ry2.1, lpar6a, p2ry10, lpar5b, lpar4, gpr206, p2ry11, 120028508 [P2RY2], 120022095 [P2RY1], 120039986 [P2RY1], 120028613 [P2RY1], 120065431 [P2RY1], 120061075 [P2RY1], si:dkey-6n21.13, 120047467 [P2RY4], 120062022 [P2RY4], 120029041 [P2RY6], si:dkey-3k24.8, 120049288 [LPAR6], 120057129 [LPAR6], 120058854 [LPAR4], 120061162 [LPAR4], 120018695 [P2RY14], 120033589 [P2RY8], 120063874 [P2RY8], 120051431 [P2RY8], 120057830 [P2RY8], 120037174 [P2RY11], 120018725 [P2RY13], 120018927 [P2RY13], 120018928 [P2RY13]).
  Leukotriene C4/Leukotriene D4/Leukotriene E4 activates cysltr1 group (cysltr1, cysltr2b, 120021454 [CYSLTR1], 120048889 [CYSLTR1], 120065297 [CYSLTR1], 120043697 [CYSLTR2], 120057504 [CYSLTR2]).
  4-Aminobutanoate activates gpr156 group (gpr156, 120039909 [GABBR], 120031415 [GABBR], 120027366 [GABBR], 120035930 [GABBR], 120036164 [GABBR], 120036483 [GABBR], 120047581 [GABBR]).
  120049414 [LEP]/120066299 [LEP] activates lepr/120052654 [LEPR].
  prl2/120044447 [PRL]/120051943 [PRL] activates prlra/prlrb.
  Progesterone activates pgrmc2 group (pgrmc2, 120030623 [PGRMC1_2], 120043078 [PGRMC1_2], 120046756 [PGRMC1_2], 120057030 [PGRMC1_2]).
  Progesterone activates paqr6/paqr9/120048390 [PAQR6].
  Progesterone activates the complex of pgrmc2 group + tmem97.

[Genes]
  120057560: muscarinic acetylcholine receptor M1-like [K04129]
  120049385: muscarinic acetylcholine receptor M2-like [K04130]
  120031953: muscarinic acetylcholine receptor M2-like isoform X1 [K04130]
  120053497: muscarinic acetylcholine receptor M2-like [K04130]
  120017682: muscarinic acetylcholine receptor M3-like [K04131]
  chrm3a (120045903): muscarinic acetylcholine receptor M3 [K04131]
  120025354: muscarinic acetylcholine receptor M4-like [K04132]
  120055812: muscarinic acetylcholine receptor M4-like [K04132]
  chrm4b (120066610): muscarinic acetylcholine receptor M4 [K04132]
  120039758: muscarinic acetylcholine receptor M5-like [K04133]
  120023724: muscarinic acetylcholine receptor M5-like [K04133]
  120024606: muscarinic acetylcholine receptor M5-like [K04133]
  120060231: muscarinic acetylcholine receptor M5-like [K04133]
  120021015: alpha-1A adrenergic receptor-like [K04135]
  120025548: alpha-1A adrenergic receptor-like [K04135]
  120062733: alpha-1A adrenergic receptor-like [K04135]
  120054613: alpha-1A adrenergic receptor-like [K04135]
  120048215: alpha-1A adrenergic receptor-like [K04136]
  120043913: alpha-1A adrenergic receptor-like [K04136]
  120062553: alpha-1A adrenergic receptor-like [K04136]
  120056748: alpha-1A adrenergic receptor-like [K04136]
  120034651: alpha-1D adrenergic receptor-like [K04137]
  adra1d (120051958): alpha-1D adrenergic receptor [K04137]
  adra2a (120032814): alpha-2A adrenergic receptor [K04138]
  120045892: alpha-2A adrenergic receptor-like [K04138]
  120066950: alpha-2A adrenergic receptor-like [K04138]
  120021866: alpha-2A adrenergic receptor-like [K04139]
  120025503: alpha-2B adrenergic receptor-like [K04139]
  adra2b (120062753): alpha-2B adrenergic receptor [K04139]
  120054966: alpha-2B adrenergic receptor-like [K04139]
  120020915: alpha-2Db adrenergic receptor-like [K04140]
  120030217: alpha-2 adrenergic receptor-like [K04140]
  120039905: alpha-2C adrenergic receptor-like [K04140]
  120040006: alpha-2C adrenergic receptor-like [K04140]
  120048198: alpha-2Db adrenergic receptor-like [K04140]
  adra2c (120049228): alpha-2C adrenergic receptor [K04140]
  120062396: alpha-2Db adrenergic receptor-like [K04140]
  120056659: alpha-2Db adrenergic receptor-like [K04140]
  120039062: beta-2 adrenergic receptor-like [K04142]
  120042909: beta-2 adrenergic receptor-like [K04142]
  120032402: beta-2 adrenergic receptor [K04142]
  120056851: beta-2 adrenergic receptor-like [K04142]
  120019524: beta-1 adrenergic receptor-like isoform X1 [K04143]
  120044248: beta-1 adrenergic receptor-like [K04143]
  120063232: beta-1 adrenergic receptor-like isoform X1 [K04143]
  120040697: D(1) dopamine receptor-like [K04144]
  120044403: D(1)-like dopamine receptor [K04144]
  120038002: D(1) dopamine receptor-like [K04144]
  120062139: D(1) dopamine receptor-like [K04144]
  120056441: D(1)-like dopamine receptor [K04144]
  drd2a (120018834): dopamine receptor D2a isoform X1 [K04145]
  120030865: D(2) dopamine receptor A-like [K04145]
  120028951: D(2)-like dopamine receptor isoform X1 [K04145]
  120047568: D(2) dopamine receptor A-like [K04145]
  drd3 (120028047): D(3) dopamine receptor [K04146]
  120050963: D(3) dopamine receptor-like [K04146]
  120049067: D(4) dopamine receptor-like [K04147]
  120031782: D(4) dopamine receptor-like [K04147]
  120037911: D(4) dopamine receptor-like [K04147]
  120037912: D(4) dopamine receptor-like [K04147]
  120051793: D(4) dopamine receptor-like [K04147]
  120066589: D(4) dopamine receptor-like [K04147]
  120017987: D(1C) dopamine receptor [K05840]
  drd5a (120026271): D(1B) dopamine receptor [K05840]
  120045362: D(5)-like dopamine receptor [K05840]
  120045647: D(1C) dopamine receptor-like [K05840]
  120029877: D(5)-like dopamine receptor [K05840]
  120064636: D(1B) dopamine receptor-like [K05840]
  hrh1 (120043542): histamine H1 receptor [K04149]
  120047073: histamine H2 receptor-like [K04150]
  120062126: histamine H2 receptor-like [K04150]
  120057533: histamine H2 receptor-like [K04150]
  120025068: histamine H3 receptor-like [K04151]
  120052076: histamine H3 receptor-like [K04151]
  120052270: histamine H3 receptor-like [K04151]
  120054262: histamine H3 receptor [K04151]
  120055305: histamine H3 receptor [K04151]
  120023343: 5-hydroxytryptamine receptor 1E-like [K04153]
  120019260: 5-hydroxytryptamine receptor 1B-like [K04153]
  120019262: 5-hydroxytryptamine receptor 1E [K04153]
  120020983: 5-hydroxytryptamine receptor 1A-beta-like [K04153]
  htr1b (120023825): 5-hydroxytryptamine receptor 1B [K04153]
  120023832: 5-hydroxytryptamine receptor 1D-like [K04153]
  120024226: 5-hydroxytryptamine receptor 1E-like [K04153]
  120024227: 5-hydroxytryptamine receptor 1B-like [K04153]
  120025524: 5-hydroxytryptamine receptor 1A-beta-like [K04153]
  120062757: 5-hydroxytryptamine receptor 1A-alpha-like [K04153]
  120063792: 5-hydroxytryptamine receptor 1F-like [K04153]
  120051526: 5-hydroxytryptamine receptor 1A-alpha-like [K04153]
  120058064: 5-hydroxytryptamine receptor 1F-like [K04153]
  120059758: 5-hydroxytryptamine receptor 1B-like [K04153]
  120059816: 5-hydroxytryptamine receptor 1D-like [K04153]
  120061659: D(4) dopamine receptor-like [K04153]
  120021072: 5-hydroxytryptamine receptor 2C-like [K04157]
  120041399: 5-hydroxytryptamine receptor 2A-like [K04157]
  htr2cl1 (120049050): 5-hydroxytryptamine (serotonin) receptor 2C, G protein-coupled-like 1 [K04157]
  120057602: 5-hydroxytryptamine receptor 2C-like [K04157]
  120063965: 5-hydroxytryptamine receptor 2A-like [K04157]
  htr2aa (120058056): 5-hydroxytryptamine receptor 2A [K04157]
  120053626: 5-hydroxytryptamine receptor 2B-like [K04157]
  120054611: 5-hydroxytryptamine receptor 2B-like isoform X1 [K04157]
  si:dkey-247m21.3 (120025570): 5-hydroxytryptamine receptor 4 [K04160]
  120044809: 5-hydroxytryptamine receptor 4-like [K04160]
  120034710: 5-hydroxytryptamine receptor 4-like [K04160]
  120047505: 5-hydroxytryptamine receptor 4-like [K04160]
  120062090: 5-hydroxytryptamine receptor 4-like [K04160]
  120052176: 5-hydroxytryptamine receptor 4-like [K04160]
  120027786: 5-hydroxytryptamine receptor 5A-like [K04161]
  120050424: 5-hydroxytryptamine receptor 5A-like [K04161]
  htr6 (120058670): 5-hydroxytryptamine receptor 6 [K04162]
  120061595: 5-hydroxytryptamine receptor 6-like [K04162]
  120045318: 5-hydroxytryptamine receptor 7-like [K04163]
  120045358: 5-hydroxytryptamine receptor 7-like [K04163]
  120029348: 5-hydroxytryptamine receptor 7-like [K04163]
  120029673: 5-hydroxytryptamine receptor 7-like [K04163]
  120062883: 5-hydroxytryptamine receptor 7-like [K04163]
  120051429: 5-hydroxytryptamine receptor 7-like [K04163]
  120019272: trace amine-associated receptor 1-like [K05051]
  120019274: trace amine-associated receptor 1-like [K05051]
  120019275: trace amine-associated receptor 1-like [K05051]
  120019276: trace amine-associated receptor 1-like [K05051]
  120024011: trace amine-associated receptor 1-like [K05051]
  120024012: trace amine-associated receptor 13c-like [K05051]
  120024013: trace amine-associated receptor 13c-like [K05051]
  120024014: trace amine-associated receptor 13c-like [K05051]
  120024547: trace amine-associated receptor 1-like [K05051]
  120063649: trace amine-associated receptor 13c-like [K05051]
  120063650: trace amine-associated receptor 13c-like [K05051]
  120063651: trace amine-associated receptor 13c-like [K05051]
  120063652: trace amine-associated receptor 13c-like [K05051]
  120063657: trace amine-associated receptor 1-like [K05051]
  120063664: trace amine-associated receptor 13c-like [K05051]
  120063666: trace amine-associated receptor 13c-like [K05051]
  120063668: trace amine-associated receptor 13c-like [K05051]
  120063671: trace amine-associated receptor 6-like [K05051]
  120063672: trace amine-associated receptor 13c-like [K05051]
  120063673: trace amine-associated receptor 5-like [K05051]
  120057525: trace amine-associated receptor 13c-like [K05051]
  120043522: trace amine-associated receptor 13c-like [K05051]
  120063648: trace amine-associated receptor 13c-like [K05051]
  120063653: trace amine-associated receptor 13c-like [K05051]
  120063655: trace amine-associated receptor 4-like [K05051]
  120063656: trace amine-associated receptor 13c-like [K05051]
  120063670: trace amine-associated receptor 13c-like [K05051]
  120063674: trace amine-associated receptor 13c-like [K05051]
  120063675: trace amine-associated receptor 13c-like [K05051]
  120063722: trace amine-associated receptor 13c-like [K05051]
  120063885: trace amine-associated receptor 13c-like [K05051]
  agt (120029331): angiotensinogen [K09821]
  120027934: type-1 angiotensin II receptor-like [K04166]
  120038058: type-1 angiotensin II receptor-like [K04166]
  120043692: type-2 angiotensin II receptor-like [K04167]
  agtr2 (120057169): type-2 angiotensin II receptor [K04167]
  apln (120062230): apelin [K05225]
  120021601: apelin receptor B-like [K04174]
  120025986: apelin receptor B-like [K04174]
  120062723: apelin receptor A [K04174]
  aplnr2 (120052158): apelin receptor 2 [K04174]
  120054465: apelin receptor A-like [K04174]
  nmbb (120039632): neuromedin Bb [K05223]
  120019740: neuromedin-B receptor-like isoform X1 [K04168]
  nmbr (120023991): neuromedin-B receptor [K04168]
  120050843: gastrin-releasing peptide receptor-like [K04169]
  120050846: gastrin-releasing peptide receptor-like [K04169]
  120058108: gastrin-releasing peptide receptor-like [K04169]
  120052534: kininogen-1-like [K03898]
  120054877: kininogen-1-like [K03898]
  120019382: B2 bradykinin receptor-like [K03916]
  120023737: B2 bradykinin receptor [K03916]
  bdkrb1 (120023834): B1 bradykinin receptor [K03916]
  120024449: B2 bradykinin receptor-like [K03916]
  120060030: B2 bradykinin receptor-like [K03916]
  120048323: complement C3 [K03990]
  120048324: complement C3-like [K03990]
  120048325: complement C3-like [K03990]
  120031250: LOW QUALITY PROTEIN: complement C3-like [K03990]
  120032617: complement C3-like [K03990]
  120056079: complement C3-like isoform X1 [K03990]
  120065323: complement C3-like [K03990]
  c5 (120044760): complement C5 isoform X1 [K03994]
  120018746: C5a anaphylatoxin chemotactic receptor 1 [K04010]
  120044207: C3a anaphylatoxin chemotactic receptor-like [K04010]
  120044932: C3a anaphylatoxin chemotactic receptor [K04010]
  120029045: C5a anaphylatoxin chemotactic receptor 1-like [K04010]
  vgf (120049041): uncharacterized protein vgf [K25695]
  cckb (120022788): cholecystokinin [K05226]
  ccka (120031508): cholecystokinin a [K05226]
  120027094: cholecystokinin-like [K05226]
  120027610: cholecystokinin-like [K05226]
  120030642: cholecystokinin receptor type A-like [K04194]
  120049197: cholecystokinin receptor type A-like [K04194]
  120033167: cholecystokinin receptor-like [K04194]
  120050709: cholecystokinin receptor-like [K04194]
  120063751: cholecystokinin receptor-like [K04194]
  120057970: cholecystokinin receptor-like [K04194]
  120022664: endothelin-1-like [K16366]
  edn1 (120027052): endothelin-1 [K16366]
  120022679: endothelin-2-like [K16367]
  si:ch211-202p1.5 (120023988): endothelin-1 [K16367]
  120031568: endothelin-2-like [K16367]
  120027389: endothelin-2-like [K16367]
  120047100: endothelin-2-like [K16367]
  120039657: endothelin-3-like [K05227]
  ednraa (120034782): endothelin receptor type Aa isoform X1 [K04197]
  120053053: endothelin receptor type B-like isoform X1 [K04197]
  120019993: endothelin receptor type B-like [K04198]
  120040426: endothelin receptor type B-like [K04198]
  120058132: endothelin receptor type B-like [K04198]
  120055388: endothelin receptor type B-like [K04198]
  gal (120053417): galanin peptides isoform X1 [K05244]
  120065999: galanin peptides-like [K05244]
  120049064: spexin prohormone 1-like [K25694]
  120032337: spexin prohormone 1-like [K25694]
  120031566: galanin receptor type 1-like [K04230]
  120043502: galanin receptor type 1-like [K04230]
  120037229: galanin receptor type 1-like [K04230]
  120047118: galanin receptor type 1-like [K04230]
  120061031: delta-type opioid receptor-like [K04230]
  120044012: galanin receptor 2b-like [K04231]
  120033983: galanin receptor 2b [K04231]
  120045968: galanin receptor 2a [K04231]
  120053318: galanin receptor 2a-like [K04231]
  ghrl (120025296): ghrelin/obestatin prepropeptide isoform X1 [K05254]
  120033699: growth hormone secretagogue receptor type 1-like [K04284]
  120033700: growth hormone secretagogue receptor type 1-like [K04284]
  120037153: growth hormone secretagogue receptor type 1-like [K04284]
  120047739: growth hormone secretagogue receptor type 1-like [K04284]
  120020041: G-protein coupled receptor 54-like [K08374]
  120056316: G-protein coupled receptor 54 [K08374]
  120019514: pro-opiomelanocortin B [K05228]
  120041614: pro-opiomelanocortin A-like [K05228]
  120060135: pro-opiomelanocortin A [K05228]
  120025223: melanocyte-stimulating hormone receptor-like [K04199]
  120047684: melanocyte-stimulating hormone receptor-like [K04199]
  120058650: melanocortin receptor 3-like [K04201]
  mc4r (120020071): melanocortin receptor 4 [K04202]
  120028003: melanocortin receptor 4-like [K04202]
  120051189: melanocortin receptor 4-like [K04202]
  120055259: melanocortin receptor 4-like [K04202]
  120038973: melanocortin receptor 5-like [K04203]
  120019906: neuromedin-U receptor 1-like [K05052]
  120020538: neuromedin-U receptor 2-like [K05052]
  120064698: neuromedin-U receptor 2-like [K05052]
  120053671: neuromedin-U receptor 1-like [K05052]
  120055479: neuromedin-U receptor 1-like [K05052]
  npffl (120020161): pro-FMRFamide-related neuropeptide FF like [K05247]
  120025586: neuropeptide FF receptor 1-like [K04240]
  120044233: neuropeptide FF receptor 1-like [K04240]
  120044249: neuropeptide FF receptor 1-like [K04240]
  npffr1l2 (120062907): neuropeptide FF receptor 1 like 2 [K04240]
  120051438: neuropeptide FF receptor 1-like [K04240]
  120021851: neuropeptide FF receptor 2-like [K08375]
  120023811: QRFP-like peptide receptor [K08375]
  120026195: neuropeptide FF receptor 2-like [K08375]
  120022577: pro-neuropeptide Y-like [K05232]
  120030947: pro-neuropeptide Y-like [K05232]
  120027298: pro-neuropeptide Y-like [K05232]
  120045383: peptide Y-like [K05233]
  pyya (120034344): peptide YY-A [K05233]
  120034809: peptide YY-like [K05233]
  120060849: LOW QUALITY PROTEIN: peptide Y-like [K05233]
  120021868: neuropeptide Y receptor type 1-like [K04204]
  120026225: neuropeptide Y receptor type 1-like [K04204]
  120062865: neuropeptide Y receptor type 1-like [K04204]
  120051141: neuropeptide Y receptor type 1-like [K04204]
  120030522: neuropeptide Y receptor type 2-like [K04205]
  120034695: neuropeptide Y receptor type 2-like [K04205]
  120047360: neuropeptide Y receptor type 2-like [K04205]
  npy7r (120062100): neuropeptide Y receptor Y7 [K04205]
  120051974: neuropeptide Y receptor type 2-like [K04205]
  gpr83 (120043687): LOW QUALITY PROTEIN: probable G-protein coupled receptor 83 [K04210]
  120034712: probable G-protein coupled receptor 83 [K04210]
  120052186: probable G-protein coupled receptor 83 [K04210]
  120019203: neuropeptide B-like [K05267]
  120019213: neuropeptide B-like [K05267]
  120044698: neuropeptide B-like [K05267]
  npbwr2b (120059536): neuropeptides B/W receptor type 2b [K08377]
  120061714: neuropeptides B/W receptor type 2-like [K08377]
  120053560: neurotensin/neuromedin N-like [K05235]
  nts (120065894): neurotensin/neuromedin N [K05235]
  ntsr1 (120059362): neurotensin receptor type 1 isoform X1 [K04211]
  120061701: neurotensin receptor type 1-like [K04211]
  120019867: proenkephalin-A-like [K18832]
  penka (120055523): proenkephalin a [K18832]
  penkb (120050387): proenkephalin b [K18832]
  pdyn (120058946): proenkephalin-B [K15840]
  120019402: prepronociceptin-like [K25696]
  120022960: prepronociceptin-like [K25696]
  pnocb (120041272): prepronociceptin b [K25696]
  120059838: proenkephalin-A-like [K25696]
  120022660: delta-type opioid receptor-like [K04213]
  120031567: delta-type opioid receptor-like [K04213]
  120027421: delta-type opioid receptor-like [K04213]
  120027944: delta-type opioid receptor-like [K04214]
  120050409: delta-type opioid receptor-like [K04214]
  120045736: delta-type opioid receptor-like isoform X1 [K04215]
  120029911: delta-type opioid receptor-like isoform X1 [K04215]
  oprl1 (120058768): nociceptin receptor isoform X1 [K04216]
  120060804: nociceptin receptor-like isoform X1 [K04216]
  120022430: uncharacterized protein LOC120022430 [K25693]
  qrfpra (120017835): pyroglutamylated RF-amide peptide receptor [K08378]
  120017351: pyroglutamylated RF-amide peptide receptor-like [K08378]
  120042027: pyroglutamylated RF-amide peptide receptor-like [K08378]
  120044532: orexin-like [K05246]
  120034577: orexin-like [K05246]
  hcrtr2 (120029391): orexin receptor type 2 [K04239]
  120021453: isotocin-neurophysin IT 1 [K05243]
  120055550: isotocin-neurophysin IT 2 [K05243]
  120025360: isotocin receptor-like [K04229]
  120025913: isotocin receptor-like [K04229]
  120064562: isotocin receptor-like [K04229]
  120064607: isotocin receptor-like [K04229]
  120018850: somatostatin-1A [K05237]
  120018855: somatostatin-2-like [K05237]
  sst5 (120030238): somatostatin-1 [K05237]
  120028970: somatostatin-1A-like [K05237]
  sst1.2 (120029008): somatostatin 1.2 [K05237]
  120058911: somatostatin-1B-like [K05238]
  sst6 (120059004): somatostatin 6 [K05238]
  120023728: somatostatin receptor type 1-like [K04217]
  120030655: somatostatin receptor type 1-like [K04217]
  120049205: somatostatin receptor type 1-like [K04217]
  sstr1a (120059928): somatostatin receptor type 1 [K04217]
  120041758: somatostatin receptor type 2-like [K04218]
  120046178: somatostatin receptor type 5-like [K04218]
  sstr2a (120046180): somatostatin receptor type 2 [K04218]
  120029602: somatostatin receptor type 2-like [K04218]
  120030016: somatostatin receptor type 2-like [K04218]
  120040087: somatostatin receptor type 5-like [K04219]
  120032432: somatostatin receptor type 5-like [K04219]
  120034401: somatostatin receptor type 5-like [K04219]
  120041899: somatostatin receptor type 5-like [K04221]
  120044761: somatostatin receptor type 5-like [K04221]
  120034283: somatostatin receptor type 5-like [K04221]
  120022863: protachykinin-like [K05239]
  120027546: protachykinin-like [K05239]
  120021856: substance-P receptor-like [K04222]
  120026356: substance-P receptor-like [K04222]
  120062782: substance-P receptor-like [K04222]
  120055016: substance-P receptor-like [K04222]
  tacr2 (120045937): substance-K receptor [K04223]
  120029380: neuromedin-K receptor-like [K04223]

The pathway described above: Neuroactive ligand-receptor interaction - Salvelinus namaycush (lake trout)
KEGG pathway snh04080
Class: Environmental Information Processing > Signaling molecules and interaction
